TRNA-queuosine biosynthesis in Sapientia aquatica

Class: tRNA modification. Proteins placed by automatic annotation (unreviewed entries).

Member: preQ1 synthase (EC 1.7.1.13). Genes: queF (E2I14_12410, A0A4V3AUM1)
  7-aminomethyl-7-carbaguanine + 2 NADP(+) = 7-cyano-7-carbaguanine + 2 NADPH + 3 H(+) [RHEA:13409]
Member: tRNA-guanosine(34) preQ1 transglycosylase (EC 2.4.2.29). Genes: tgt (E2I14_09010, A0A4V3AUW5)
  7-aminomethyl-7-carbaguanine + guanosine(34) in tRNA = 7-aminomethyl-7-carbaguanosine(34) in tRNA + guanine [RHEA:24104]
Member: S-adenosylmethionine:tRNA ribosyltransferase-isomerase (EC 2.4.99.17). Genes: queA (E2I14_09015, A0A4R5W2C4)
  7-aminomethyl-7-carbaguanosine(34) in tRNA + S-adenosyl-L-methionine = epoxyqueuosine(34) in tRNA + adenine + L-methionine + 2 H(+) [RHEA:32155]
Member: epoxyqueuosine reductase (EC 1.17.99.6). Genes: queG (E2I14_08845, A0A4V3AUW0)
  epoxyqueuosine(34) in tRNA + AH2 = queuosine(34) in tRNA + A + H2O [RHEA:32159]
